IMP biosynthesis via de novo pathway in Equus asinus

Class: Purine metabolism. Proteins placed by automatic annotation (unreviewed entries).

Sub-pathway: 5-amino-1-(5-phospho-D-ribosyl)imidazole from N(2)-formyl-N(1)-(5-phospho-D-ribosyl)glycinamide
Step 2 of 2: phosphoribosylformylglycinamidine cyclo-ligase (EC 6.3.3.1); phosphoribosylamine--glycine ligase (EC 6.3.4.13); phosphoribosylglycinamide formyltransferase 1 (EC 2.1.2.2). Genes: GART (A0A8C4PJ10)
  2-formamido-N(1)-(5-O-phospho-beta-D-ribosyl)acetamidine + ATP = 5-amino-1-(5-phospho-beta-D-ribosyl)imidazole + ADP + phosphate + H(+) [RHEA:23032]
  5-phospho-beta-D-ribosylamine + glycine + ATP = N(1)-(5-phospho-beta-D-ribosyl)glycinamide + ADP + phosphate + H(+) [RHEA:17453]
  N(1)-(5-phospho-beta-D-ribosyl)glycinamide + (6R)-10-formyltetrahydrofolate = N(2)-formyl-N(1)-(5-phospho-beta-D-ribosyl)glycinamide + (6S)-5,6,7,8-tetrahydrofolate + H(+) [RHEA:15053]

Sub-pathway: 5-amino-1-(5-phospho-D-ribosyl)imidazole-4-carboxamide from 5-amino-1-(5-phospho-D-ribosyl)imidazole-4-carboxylate
Step 1 of 2: phosphoribosylaminoimidazolesuccinocarboxamide synthase (EC 6.3.2.6); phosphoribosylaminoimidazole carboxylase (EC 4.1.1.21). Genes: PAICS (A0A8C4MFT6)
  5-amino-1-(5-phospho-D-ribosyl)imidazole-4-carboxylate + L-aspartate + ATP = (2S)-2-[5-amino-1-(5-phospho-beta-D-ribosyl)imidazole-4-carboxamido]succinate + ADP + phosphate + 2 H(+) [RHEA:22628]
  5-amino-1-(5-phospho-D-ribosyl)imidazole-4-carboxylate + H(+) = 5-amino-1-(5-phospho-beta-D-ribosyl)imidazole + CO2 [RHEA:10792]
Step 2 of 2: adenylosuccinate lyase (EC 4.3.2.2). Genes: ADSL (A0A8C4L8D9)
  N(6)-(1,2-dicarboxyethyl)-AMP = fumarate + AMP [RHEA:16853]
  (2S)-2-[5-amino-1-(5-phospho-beta-D-ribosyl)imidazole-4-carboxamido]succinate = 5-amino-1-(5-phospho-beta-D-ribosyl)imidazole-4-carboxamide + fumarate [RHEA:23920]
Step 2 of 2: adenylosuccinate lyase (EC 4.3.2.2). Genes: ADSL (A0A8C4PIB6)
  (2S)-2-[5-amino-1-(5-phospho-beta-D-ribosyl)imidazole-4-carboxamido]succinate = 5-amino-1-(5-phospho-beta-D-ribosyl)imidazole-4-carboxamide + fumarate [RHEA:23920]
  N(6)-(1,2-dicarboxyethyl)-AMP = fumarate + AMP [RHEA:16853]

Sub-pathway: IMP from 5-formamido-1-(5-phospho-D-ribosyl)imidazole-4-carboxamide
Step 1 of 1: IMP cyclohydrolase (EC 3.5.4.10); phosphoribosylaminoimidazolecarboxamide formyltransferase (EC 2.1.2.3). Genes: ATIC (A0A8C4LZQ7)
  IMP + H2O = 5-formamido-1-(5-phospho-D-ribosyl)imidazole-4-carboxamide [RHEA:18445]
  (6R)-10-formyltetrahydrofolate + 5-amino-1-(5-phospho-beta-D-ribosyl)imidazole-4-carboxamide = 5-formamido-1-(5-phospho-D-ribosyl)imidazole-4-carboxamide + (6S)-5,6,7,8-tetrahydrofolate [RHEA:22192]
  10-formyldihydrofolate + 5-amino-1-(5-phospho-beta-D-ribosyl)imidazole-4-carboxamide = 5-formamido-1-(5-phospho-D-ribosyl)imidazole-4-carboxamide + 7,8-dihydrofolate [RHEA:59144]

Sub-pathway: N(1)-(5-phospho-D-ribosyl)glycinamide from 5-phospho-alpha-D-ribose 1-diphosphate
Step 1 of 2: amidophosphoribosyltransferase (EC 2.4.2.14). Genes: PPAT (A0A8C4MHF3)
  5-phospho-beta-D-ribosylamine + L-glutamate + diphosphate = 5-phospho-alpha-D-ribose 1-diphosphate + L-glutamine + H2O [RHEA:14905]

Not placed at a step:
Other members. Genes: ADSL (A0A8C4L7P0), PFAS (A0A8C4MN97)
